Pathway: Tetracycline biosynthesis - Kitasatospora hibisci
KEGG pathway knb00253
Organism: Kitasatospora hibisci (Prokaryotes > Bacteria > Actinomycetota > Kitasatospora)
The steps and any description are KEGG's general ones. This genome's genes are matched to them by orthology.
Only part of this genome's gene assignments is listed here.
Class: Metabolism > Metabolism of terpenoids and polyketides

Reactions:
Pretetramid => 6-Methylpretetramide. S-Adenosyl-L-methionine + Pretetramid <=> S-Adenosyl-L-homocysteine + 6-Methylpretetramide (R09189, EC 2.1.1.-). Catalysed by C-methyltransferase: ACF9IK_05705.
